Guanine degradation in Acinetobacter qingfengensis

Class: Purine metabolism. Proteins placed by automatic annotation (unreviewed entries).

Sub-pathway: xanthine from guanine
Step 1 of 1: guanine deaminase (EC 3.5.4.3). Genes: BJI46_07045 (A0A1E7QWJ4)
  guanine + H2O + H(+) = xanthine + NH4(+) [RHEA:14665]
